Organism: Clostridium butyricum E4 str. BoNT E BL5262. Proteins placed by automatic annotation (unreviewed entries).

Sub-pathway: phosphatidylethanolamine from CDP-diacylglycerol
Step 2 of 2: phosphatidylserine decarboxylase (EC 4.1.1.65). Genes: psd (CLP_4202, C4IMD8)
  a 1,2-diacyl-sn-glycero-3-phospho-L-serine + H(+) = a 1,2-diacyl-sn-glycero-3-phosphoethanolamine + CO2 [RHEA:20828]

Pathway: phosphatidylethanolamine biosynthesis (phospholipid metabolism) in Clostridium butyricum E4 str. BoNT E BL5262.
